Pyridoxal 5'-phosphate biosynthesis in Thermoanaerobacter kivui

Class: Cofactor biosynthesis. Proteins placed by automatic annotation (unreviewed entries).

Member: pyridoxal 5'-phosphate synthase (glutamine hydrolyzing) (EC 4.3.3.6). Genes: pdxS (TKV_c07130, A0A097AQ28)
  aldehydo-D-ribose 5-phosphate + D-glyceraldehyde 3-phosphate + L-glutamine = pyridoxal 5'-phosphate + L-glutamate + phosphate + 3 H2O + H(+) [RHEA:31507]
Member: pyridoxal 5'-phosphate synthase (glutamine hydrolyzing) (EC 4.3.3.6); glutaminase (EC 3.5.1.2). Genes: pdxT (TKV_c07140, A0A097AQ12)
  aldehydo-D-ribose 5-phosphate + D-glyceraldehyde 3-phosphate + L-glutamine = pyridoxal 5'-phosphate + L-glutamate + phosphate + 3 H2O + H(+) [RHEA:31507]
  L-glutamine + H2O = L-glutamate + NH4(+) [RHEA:15889]
